Organism: Adhaeribacter aerolatus. Proteins placed by automatic annotation (unreviewed entries).

Other members. Genes: hmgB (AAE02nite_17980, A0A512AWR5)

Pathway: L-phenylalanine degradation (amino-acid degradation) in Adhaeribacter aerolatus.
